MapMan bin: RNA biosynthesis > organelle machinery > RNA polymerase activities > plastid-encoded RNA polymerase (PEP) complex > core components > core component RpoC1
Species: Vanilla planifolia
Database: MapMan bin assignment (PLAZA 5.0)
Identifier: 15.6.1.2.1.3
Parent bin: RNA biosynthesis > organelle machinery > RNA polymerase activities > plastid-encoded RNA polymerase (PEP) complex > core components

Genes assigned to this bin (1):
- HPP92_028443
